KBase model GCF_000970085.1: Glycerophospholipid metabolism
Organism: Methanosarcina siciliae T4/M
25 reactions and 5 genes.
The model file names no subsystems; reactions are grouped by the subsystem or pathway that their identifiers have in BiGG, VMH, KEGG or MetaCyc, so a group may be only a fragment of its pathway.

1. Phosphatidylserine syntase (n-C14:0), EC 2.7.8.8
   L-Serine + CDP-1,2-ditetradecanoylglycerol => CMP + 2 H+ + phosphatidylserine ditetradecanoyl  (cytosol)
   Genes: MSSIT_RS00510

2. Phosphatidylserine decarboxylase (n-C14:0), EC 4.1.1.65
   2 H+ + phosphatidylserine ditetradecanoyl <=> CO2 + phosphatidylethanolamine ditetradecanoyl  (cytosol)
   Genes: MSSIT_RS00505 and MSSIT_RS13510

3. Phosphatidylserine syntase (n-C16:1), EC 2.7.8.8
   L-Serine + CDP-1,2-dihexadec-9-enoylglycerol => CMP + 2 H+ + phosphatidylserine dihexadec-9-enoyl  (cytosol)
   Genes: MSSIT_RS00510

4. Phosphatidylserine decarboxylase (n-C16:1), EC 4.1.1.65
   2 H+ + phosphatidylserine dihexadec-9-enoyl <=> CO2 + phosphatidylethanolamine dihexadec-9enoyl  (cytosol)
   Genes: MSSIT_RS00505 and MSSIT_RS13510

5. Phosphatidylserine syntase (n-C12:0), EC 2.7.8.8
   L-Serine + CDP-1,2-didodecanoylglycerol => CMP + 2 H+ + phosphatidylserine didodecanoyl  (cytosol)
   Genes: MSSIT_RS00510

6. Phosphatidylserine decarboxylase (n-C12:0), EC 4.1.1.65
   2 H+ + phosphatidylserine didodecanoyl <=> CO2 + phosphatidylethanolamine didodecanoyl  (cytosol)
   Genes: MSSIT_RS00505 and MSSIT_RS13510

7. Phosphatidylserine syntase (n-C18:1), EC 2.7.8.8
   L-Serine + CDP-1,2-dioctadec-11-enoylglycerol => CMP + 2 H+ + phosphatidylserine dioctadec-11-enoyl  (cytosol)
   Genes: MSSIT_RS00510

8. Phosphatidylserine decarboxylase (n-C18:1), EC 4.1.1.65
   2 H+ + phosphatidylserine dioctadec-11-enoyl <=> CO2 + phosphatidylethanolamine dioctadec-11-enoyl  (cytosol)
   Genes: MSSIT_RS00505 and MSSIT_RS13510

9. Phosphatidylserine syntase (n-C14:1), EC 2.7.8.8
   L-Serine + CDP-1,2-ditetradec-7-enoylglycerol => CMP + 2 H+ + phosphatidylserine ditetradec-7-enoyl  (cytosol)
   Genes: MSSIT_RS00510

10. Phosphatidylserine decarboxylase (n-C14:1), EC 4.1.1.65
   2 H+ + phosphatidylserine ditetradec-7-enoyl <=> CO2 + phosphatidylethanolamine ditetradec-7-enoyl  (cytosol)
   Genes: MSSIT_RS00505 and MSSIT_RS13510

11. Phosphatidylserine syntase (n-C16:0), EC 2.7.8.8
   L-Serine + CDP-1,2-dihexadecanoylglycerol => CMP + 2 H+ + phosphatidylserine dihexadecanoyl  (cytosol)
   Genes: MSSIT_RS00510

12. Phosphatidylserine decarboxylase (n-C16:0), EC 4.1.1.65
   2 H+ + phosphatidylserine dihexadecanoyl <=> CO2 + phosphatidylethanolamine dihexadecanoyl  (cytosol)
   Genes: MSSIT_RS00505 and MSSIT_RS13510

13. sn-Glycerol-3-phosphate:NAD+ 2-oxidoreductase, EC 1.1.1.8, 1.1.1.94
   NADH + H+ + Glycerone-phosphate => NAD + Glycerol-3-phosphate  (cytosol)
   KEGG R00842

14. Phosphatidylglycerol synthase (n-C16:0), EC 2.7.8.5
   Glycerol-3-phosphate + CDP-1,2-dihexadecanoylglycerol <=> CMP + Phosphatidylglycerophosphate dihexadecanoyl  (cytosol)
   Genes: MSSIT_RS02390 and MSSIT_RS01200

15. Phosphatidylglycerol synthase (n-C18:1), EC 2.7.8.5
   Glycerol-3-phosphate + CDP-1,2-dioctadec-11-enoylglycerol <=> CMP + Phosphatidylglycerophosphate dioctadec-11-enoyl  (cytosol)
   Genes: MSSIT_RS02390 and MSSIT_RS01200

16. Phosphatidylglycerol synthase (n-C18:0), EC 2.7.8.5
   Glycerol-3-phosphate + CDP-1,2-dioctadecanoylglycerol <=> CMP + Phosphatidylglycerophosphate dioctadecanoyl  (cytosol)
   Genes: MSSIT_RS02390 and MSSIT_RS01200

17. Phosphatidylglycerol synthase (n-C14:1), EC 2.7.8.5
   Glycerol-3-phosphate + CDP-1,2-ditetradec-7-enoylglycerol <=> CMP + Phosphatidylglycerophosphate ditetradec-7-enoyl  (cytosol)
   Genes: MSSIT_RS02390 and MSSIT_RS01200

18. Phosphatidylglycerol synthase (n-C14:0), EC 2.7.8.5
   Glycerol-3-phosphate + CDP-1,2-ditetradecanoylglycerol <=> CMP + Phosphatidylglycerophosphate ditetradecanoyl  (cytosol)
   Genes: MSSIT_RS02390 and MSSIT_RS01200

19. Phosphatidylglycerol synthase (n-C12:0), EC 2.7.8.5
   Glycerol-3-phosphate + CDP-1,2-didodecanoylglycerol <=> CMP + Phosphatidylglycerophosphate didodecanoyl  (cytosol)
   Genes: MSSIT_RS02390 and MSSIT_RS01200

20. Phosphatidylglycerol synthase (n-C16:1), EC 2.7.8.5
   Glycerol-3-phosphate + CDP-1,2-dihexadec-9-enoylglycerol <=> CMP + Phosphatidylglycerophosphate dihexadec-9-enoyl  (cytosol)
   Genes: MSSIT_RS02390 and MSSIT_RS01200

21. CDP-diacylglycerol synthetase (n-C18:0), EC 2.7.7.41
   CTP + 1,2-dioctadecanoyl-sn-glycerol 3-phosphate => PPi + H+ + CDP-1,2-dioctadecanoylglycerol  (cytosol)

22. Phosphatidylserine syntase (n-C18:0), EC 2.7.8.8
   L-Serine + CDP-1,2-dioctadecanoylglycerol => CMP + 2 H+ + phosphatidylserine dioctadecanoyl  (cytosol)
   Genes: MSSIT_RS00510

23. Phosphatidylserine decarboxylase (n-C18:0), EC 4.1.1.65
   2 H+ + phosphatidylserine dioctadecanoyl <=> CO2 + phosphatidylethanolamine dioctadecanoyl  (cytosol)
   Genes: MSSIT_RS00505 and MSSIT_RS13510

24. cardiolipin synthase (periplasmic, n-C18:0)
   Glycerol + cardiolipin tetraoctadecanoyl => 2 Phosphatidylglycerol dioctadecanoyl  (cytosol)

25. cardiolipin hydrolase (periplasm, n-C18:0)
   1,2-dioctadecanoyl-sn-glycerol 3-phosphate + Phosphatidylglycerol dioctadecanoyl => H2O + cardiolipin tetraoctadecanoyl  (cytosol)

Genes: MSSIT_RS00510, MSSIT_RS00505, MSSIT_RS13510, MSSIT_RS02390, MSSIT_RS01200